Archaeal ribosomal proteins in Roseomonas gilardii U14-5

Genome GCF_001941945.1 (Alphaproteobacteria); 1 of 33 orthologous groups present.

- Rpl7Ae, Ribosomal protein L7Ae (RNA K-turn-binding protein) (COG1358): RGI145_RS17520 (WP_156878680.1, 200 aa)
Not found in this genome: RPP1A (COG2058), RPL13 (COG4352), RPL14A (COG2163), RPL15A (COG1632), RPL18A (COG1727), RPL19A (COG2147), RPL20A (COG2157), RPL21A (COG2139), RPL24A (COG2075), RPL30E (COG1911), RPL31A (COG2097), Rpl32e (COG1717), RPL34A (COG2174), Rpl35A (COG2451), RPL43A (COG1997), RPL37A (COG2126), RPL39 (COG2167), RPL40A (COG1552), RPL42A (COG1631), RPS3A (COG1890), RPS4A (COG1471), RPS6A (COG2125), RPS8A (COG2007), RPS17A (COG1383), RPS19A (COG2238), RPS24A (COG2004), RPS25 (COG4901), RPS26B (COG4830), RPS27ae (COG1998), RPS27A (COG2051), RPS28A (COG2053), RPS30 (COG4919)
